Acetyl-CoA biosynthesis in Thermanaerovibrio acidaminovorans DSM 6589

Class: Metabolic intermediate biosynthesis. Proteins placed by automatic annotation (unreviewed entries).

Sub-pathway: acetyl-CoA from acetate
Step 1 of 2: acetate kinase (EC 2.7.2.1). Genes: ackA (Taci_1105, D1B5P6)
  acetate + ATP = acetyl phosphate + ADP [RHEA:11352]
